Adenosylcobalamin biosynthesis in Paludibaculum fermentans

Class: Cofactor biosynthesis. Proteins placed by automatic annotation (unreviewed entries).

Sub-pathway: adenosylcobalamin from cob(II)yrinate a,c-diamide
Step 2 of 7: corrinoid adenosyltransferase (EC 2.5.1.17). Genes: IRI77_23655 (A0A7S7NLK5)
  2 cob(II)alamin + reduced [electron-transfer flavoprotein] + 2 ATP = 2 adenosylcob(III)alamin + 2 triphosphate + oxidized [electron-transfer flavoprotein] + 3 H(+) [RHEA:28671]
  2 cob(II)yrinate a,c diamide + reduced [electron-transfer flavoprotein] + 2 ATP = 2 adenosylcob(III)yrinate a,c-diamide + 2 triphosphate + oxidized [electron-transfer flavoprotein] + 3 H(+) [RHEA:11528]
Step 5 of 7: adenosylcobinamide-phosphate guanylyltransferase (EC 2.7.7.62); adenosylcobinamide kinase (EC 2.7.1.156). Genes: IRI77_10120 (A0A7S7NUY4)
  adenosylcob(III)inamide phosphate + GTP + H(+) = adenosylcob(III)inamide-GDP + diphosphate [RHEA:22712]
  adenosylcob(III)inamide + ATP = adenosylcob(III)inamide phosphate + ADP + H(+) [RHEA:15769]
  adenosylcob(III)inamide + GTP = adenosylcob(III)inamide phosphate + GDP + H(+) [RHEA:15765]

Not placed at a step:
Other members. Genes: cobQ (IRI77_22185, A0A7S7NKX4)
